Pathway: Fluorobenzoate degradation - Acidimicrobium ferrooxidans
KEGG pathway afo00364
Organism: Acidimicrobium ferrooxidans (Prokaryotes > Bacteria > Actinomycetota > Acidimicrobium)
Genes are placed on KEGG's reference pathway by orthology. The organism may not use every step.
Only part of this genome's gene assignments is listed here.
Class: Metabolism > Xenobiotics biodegradation and metabolism

Reactions
  5-Fluoromuconolactone => 2-Maleylacetate. 5-Fluoromuconolactone + H2O <=> 2-Maleylacetate + Hydrofluoric acid (R08120, EC 3.1.1.45). Catalysed by carboxymethylenebutenolidase: Afer_0185.
  4-Fluoromuconolactone => 2-Maleylacetate. 4-Fluoromuconolactone + H2O <=> 2-Maleylacetate + Hydrofluoric acid (R08121, EC 3.1.1.45). Catalysed by carboxymethylenebutenolidase: Afer_0185.
